Organism: Polynucleobacter campilacus. Proteins placed by automatic annotation (unreviewed entries).

Sub-pathway: pyridoxine 5'-phosphate from D-erythrose 4-phosphate
Step 3 of 5: phosphoserine transaminase (EC 2.6.1.52). Genes: serC (CBI31_02830, A0A254PX86)
  4-(phosphooxy)-L-threonine + 2-oxoglutarate = (R)-3-hydroxy-2-oxo-4-phosphooxybutanoate + L-glutamate [RHEA:16573]
  O-phospho-L-serine + 2-oxoglutarate = 3-phosphooxypyruvate + L-glutamate [RHEA:14329]
Step 4 of 5: 4-hydroxythreonine-4-phosphate dehydrogenase (EC 1.1.1.262). Genes: pdxA (CBI31_05340, A0A254PT90)
  4-(phosphooxy)-L-threonine + NAD(+) = 3-amino-2-oxopropyl phosphate + CO2 + NADH [RHEA:32275]
Step 5 of 5: pyridoxine 5'-phosphate synthase (EC 2.6.99.2). Genes: pdxJ (CBI31_00520, A0A254PW30)
  3-amino-2-oxopropyl phosphate + 1-deoxy-D-xylulose 5-phosphate = pyridoxine 5'-phosphate + phosphate + 2 H2O + H(+) [RHEA:15265]

Pathway: pyridoxine 5'-phosphate biosynthesis (cofactor biosynthesis) in Polynucleobacter campilacus.
